(R)-pantothenate biosynthesis in Tenacibaculum todarodis

Class: Cofactor biosynthesis. Proteins placed by automatic annotation (unreviewed entries).

Sub-pathway: (R)-pantoate from 3-methyl-2-oxobutanoate
Step 1 of 2: 3-methyl-2-oxobutanoate hydroxymethyltransferase (EC 2.1.2.11). Genes: panB (LPB136_11835, A0A1L3JLP3)
  (6R)-5,10-methylene-5,6,7,8-tetrahydrofolate + 3-methyl-2-oxobutanoate + H2O = 2-dehydropantoate + (6S)-5,6,7,8-tetrahydrofolate [RHEA:11824]

Sub-pathway: beta-alanine from L-aspartate
Step 1 of 1: aspartate 1-decarboxylase (EC 4.1.1.11). Genes: panD (LPB136_10320, A0A1L3JKX3)
  L-aspartate + H(+) = beta-alanine + CO2 [RHEA:19497]

Sub-pathway: (R)-pantothenate from (R)-pantoate and beta-alanine
Step 1 of 1: pantoate--beta-alanine ligase (AMP-forming) (EC 6.3.2.1). Genes: panC (LPB136_10315, A0A1L3JKV9)
  (R)-pantoate + beta-alanine + ATP = (R)-pantothenate + AMP + diphosphate + H(+) [RHEA:10912]
